Pathway: Benzoate degradation - Methanococcus vannielii
KEGG pathway mvn00362
Organism: Methanococcus vannielii (Prokaryotes > Archaea > Methanobacteriota > Methanococcus)
Projected from a reference pathway through KEGG orthologs, so not all of it need apply to this organism.
Class: Metabolism > Xenobiotics biodegradation and metabolism

Reactions
- 2-Hydroxymuconate <=> gamma-Oxalocrotonate (R03966, EC 5.3.2.6). Catalysed by 4-oxalocrotonate tautomerase: Mevan_0009.
- Acetoacetyl-CoA => Acetyl-CoA. 2 Acetyl-CoA <=> CoA + Acetoacetyl-CoA (R00238, EC 2.3.1.9). Catalysed by acetyl-CoA C-acetyltransferase: Mevan_0527.
